Thymidylate biosynthesis in Thermoanaerobacterium thermosaccharolyticum M0795

Genome GCF_000328545.1 (Clostridia); 4 of 7 orthologous groups present.

- NrdD, Anaerobic ribonucleoside-triphosphate reductase (COG1328; EC 1.1.98.6): THETHE_RS09475 (WP_015312059.1, 692 aa)
- Dut, dUTP pyrophosphatase (dUTPase) (COG0756; EC 3.6.1.23): THETHE_RS06615 (WP_015311608.1, 150 aa), THETHE_RS13700 (WP_196795836.1, 140 aa)
- ThyX, Thymidylate synthase, FAD-dependent (COG1351; EC 2.1.1.148): THETHE_RS02280 (WP_015310931.1, 505 aa)
- Tmk, Thymidylate kinase (COG0125; EC 2.7.4.9): THETHE_RS00375 (WP_013296645.1, 205 aa)
Not found in this genome: Dcd (COG0717), Dut2 (COG4508), ThyA (COG0207)
